Organism: Pinus taeda

Inferred computationally, by protein orthology, from the curated rice pathway; names of forms and residue numbers follow that pathway's proteins.

Steps (the source gives no order; links and order are inferred where one step's product is used by another):

Reaction 1: FAD+propionyl-CoA->FADH2+Aacrylyl-CoA
FAD + PROP-CoA -> FADH2 + acryloyl-CoA
Location: mitochondrial matrix
Catalysed by: acyl-CoA dehydrogenase, oxidoreductase activity, acting on the CH-CH group of donors (EC 1.3)
Where:
  PROP-CoA = propionyl-CoA(4-)
  acyl-CoA dehydrogenase = any of Homologues of acyl-coenzyme A oxidase (LOC_OS11G39220.1), Homologues of glutaryl-CoA dehydrogenase (LOC_OS01G06600.1)
  Homologues of acyl-coenzyme A oxidase (LOC_OS11G39220.1) = any of PITA_000014062-RA, PITA_000015023-RA
  Homologues of glutaryl-CoA dehydrogenase (LOC_OS01G06600.1) = any of PITA_000052194-RA, PITA_000028737-RA
Next: step 2

Reaction 2: acrylyl-CoA+H2O->3-hydroxypropionyl-CoA
acryloyl-CoA + H2O -> 3-hydroxypropionyl-CoA
Location: mitochondrial matrix
Catalysed by: PITA_000017804-RA, enoyl-CoA hydratase activity (EC 4.2.1.17)
Where:
  3-hydroxypropionyl-CoA = 3-hydroxypropanoyl-CoA

Participating genes (5): PITA_000014062-RA, PITA_000015023-RA, PITA_000017804-RA, PITA_000028737-RA, PITA_000052194-RA

These steps make up the pathway: Beta-alanine biosynthesis II
Plant Reactome R-PTA-1119445; GO: obsolete beta-alanine biosynthetic process via 3-hydroxypropionate (GO:0033395)

Parent pathway: Amino acid biosynthesis